KDO(2)-lipid A biosynthesis in Ramlibacter humi

Class: Glycolipid biosynthesis. Proteins placed by automatic annotation (unreviewed entries).

Other members. Genes: acpP (EZ216_10460, A0A4Z0C0I0)
